A KEGG organism pathway
Organism: Acinetobacter sp. BHS4 (Prokaryotes > Bacteria > other Gammaproteobacteria > Acinetobacter)
Derived from the reference map by orthology, which does not show that the pathway is active here.

Reactions:
  Adipyl-CoA => 5-Carboxy-2-pentenoyl-CoA. Adipyl-CoA + FAD <=> 5-Carboxy-2-pentenoyl-CoA + FADH2 (R06943, EC 1.3.99.-). Catalysed by acyl-CoA dehydrogenase: KIP84_10700, KIP84_10755.
  5-Carboxy-2-pentenoyl-CoA => (3S)-3-Hydroxyadipyl-CoA. 5-Carboxy-2-pentenoyl-CoA + H2O <=> (3S)-3-Hydroxyadipyl-CoA (R06942, EC 4.2.1.17). Catalysed by enoyl-CoA hydratase: KIP84_10705, KIP84_10915, KIP84_17995; 3-hydroxyacyl-CoA dehydrogenase / enoyl-CoA hydratase / 3-hydroxybutyryl-CoA epimerase: KIP84_03155; 3-hydroxyacyl-CoA dehydrogenase / enoyl-CoA hydratase / 3-hydroxybutyryl-CoA epimerase / enoyl-CoA isomerase: fadB (KIP84_17065).
  (3S)-3-Hydroxyadipyl-CoA => 3-Oxoadipyl-CoA. (3S)-3-Hydroxyadipyl-CoA + NAD+ <=> 3-Oxoadipyl-CoA + NADH + H+ (R06941, EC 1.1.1.35). Catalysed by 3-hydroxyacyl-CoA dehydrogenase / enoyl-CoA hydratase / 3-hydroxybutyryl-CoA epimerase: KIP84_03155; 3-hydroxyacyl-CoA dehydrogenase / enoyl-CoA hydratase / 3-hydroxybutyryl-CoA epimerase / enoyl-CoA isomerase: fadB.
  Cyclohexane => Cyclohexanol. Cyclohexane + Oxygen + NADH + H+ <=> Cyclohexanol + NAD+ + H2O (R06945, EC 1.14.15.3). Catalysed by alkane 1-monooxygenase: KIP84_09350.

Name of this pathway: Caprolactam degradation - Acinetobacter sp. BHS4
KEGG pathway acie00930
Class: Metabolism > Xenobiotics biodegradation and metabolism
